One subsystem of EMBL GEMs Thaumasiovibrio subtropicus C4V358, a genome-scale metabolic model of Thaumasiovibrio subtropicus C4V358: 8 reactions and 3 genes.
The model file names no subsystems; reactions are grouped by the subsystem or pathway that their identifiers have in BiGG, VMH, KEGG or MetaCyc, so a group may be only a fragment of its pathway.

- FADH2 + O2 + 4-Hydroxyphenylacetate -> FAD + H2O + 3-4-Dihydroxyphenylacetate in the cytosol. 4 hydroxyphenylacetate 3 monooxygenase FADH2 (EC 1.14.14.9), encoded by WP_087020043.1.
- O2 + 3-4-Dihydroxyphenylacetate -> H+ + 2-Hydroxy-5-carboxymethylmuconate-Semialdehyde in the cytosol. 3 4 dihydroxyphenylacetate 2 3 dioxygenase (EC 1.13.11.15), no gene assigned.
- H2O + NAD+ + 2-Hydroxy-5-carboxymethylmuconate-Semialdehyde -> 2 H+ + NADH + 5-Carboxymethyl-2-hydroxymuconate in the cytosol. 4 carboxy 2 hydroxymuconate 6 semialdehyde dehydrogenase (EC 1.2.1.60), encoded by WP_087025110.1.
- 5-Carboxymethyl-2-hydroxymuconate -> 5-Carboxy-2-oxohept-3-enedioate in the cytosol. 5 carboxymethyl 2 hydroxymuconate delta isomerase (EC 5.3.3.10), no gene assigned.
- H+ + 5-Carboxy-2-oxohept-3-enedioate -> CO2 + 2-Hydroxyhepta-2-4-dienedioate in the cytosol. 5 carboxy 2 oxohept 3 enedioate decarboxylation, encoded by WP_087017461.1.
- H2O + 2-Hydroxyhepta-2-4-dienedioate -> 4-Hydroxy-2-ketopimelate in the cytosol. 2hh24dd hydratase, no gene assigned.
- 4-Hydroxy-2-ketopimelate -> Pyruvate + Succinic semialdehyde in the cytosol. 4h2kpi Lyase (EC 4.1.2.52), no gene assigned.
- H+ + NADH + O2 + 4-Hydroxyphenylacetate -> H2O + NAD+ + 3-4-Dihydroxyphenylacetate in the cytosol. 4 hydroxyphenylacetate 3 monooxygenase nadh (EC 1.14.14.9), encoded by WP_087020043.1.

Genes: WP_087020043.1, WP_087025110.1, WP_087017461.1

Subsystem: 4 hydroxyphenylacetate catabolism